RNA biosynthesis > organelle machinery > RNA polymerase activities > plastid-encoded RNA polymerase (PEP) complex > core components > core component RpoA
Capsicum annuum, MapMan bin assignment (PLAZA 5.0)

Identifier: 15.6.1.2.1.1
Parent bin: RNA biosynthesis > organelle machinery > RNA polymerase activities > plastid-encoded RNA polymerase (PEP) complex > core components

Genes assigned to this bin (3):
- CAN.G1478.7
- CAN.G1595.4
- CAN.G327.18
